One subsystem of EMBL GEMs Caloranaerobacter ferrireducens DY22619, a genome-scale metabolic model of Caloranaerobacter ferrireducens DY22619: 99 reactions and 50 genes.
The model file names no subsystems; reactions are grouped by the subsystem or pathway that their identifiers have in BiGG, VMH, KEGG or MetaCyc, so a group may be only a fragment of its pathway.

1. Adenylate kinase, EC 2.7.4.3
   AMP + ATP <-> 2 ADP  (cytosol)
   Genes: WP_069650756.1

2. Adentylate kinase (GTP), EC 2.7.4.4
   AMP + GTP <-> ADP + GDP  (cytosol)
   Genes: WP_069650756.1

3. Adenylate cyclase, EC 4.6.1.1
   ATP -> CAMP + Diphosphate  (cytosol)

4. 3',5'-cyclic-nucleotide phosphodiesterase, EC 3.1.4.53
   CAMP + H2O -> AMP + H+  (cytosol)
   Genes: WP_069649901.1

5. ATP amine hydrolysis (spontaneous), EC 3.5.4.18
   ATP + H+ + H2O -> ITP + Ammonium  (cytosol)
   Genes: none (spontaneous)

6. Adentylate kinase (ITP)
   AMP + ITP <-> ADP + IDP  (cytosol)
   Genes: WP_069650756.1

7. Nucleoside-triphosphatase (ITP), EC 3.6.1.5
   H2O + ITP -> H+ + IDP + Phosphate  (cytosol)
   Genes: WP_069650216.1

8. Nucleoside triphosphate pyrophosphorylase (itp), EC 3.6.1.8
   H2O + ITP -> H+ + IMP + Diphosphate  (cytosol)
   Genes: WP_069650632.1

9. 5'-nucleotidase (IMP), EC 3.1.3.5
   H2O + IMP -> Inosine + Phosphate  (cytosol)
   Genes: WP_069649513.1

10. Inosine hydrolase, EC 3.2.2.8
   H2O + Inosine -> Hypoxanthine + D-Ribose  (cytosol)
   Genes: WP_069650279.1

11. Hypoxanthine dehydrogenase, EC 1.17.1.4
   H2O + Hypoxanthine + NAD+ -> H+ + NADH + Xanthine  (cytosol)
   Genes: WP_069649819.1 or WP_069649821.1 or WP_069650891.1 or (WP_069650890.1 and WP_069650892.1 and WP_069650893.1)

12. Purine-nucleoside phosphorylase (Xanthosine), EC 2.4.2.1
   Phosphate + Xanthosine <-> Alpha-D-Ribose 1-phosphate + Xanthine  (cytosol)
   Genes: WP_069649498.1

13. Purine-nucleoside phosphorylase (Adenosine), EC 2.4.2.1
   Adenosine + Phosphate <-> Adenine + Alpha-D-Ribose 1-phosphate  (cytosol)
   Genes: WP_069649498.1 or WP_069649499.1

14. Adenine deaminase, EC 3.5.4.2
   Adenine + H+ + H2O -> Hypoxanthine + Ammonium  (cytosol)
   Genes: WP_069650889.1 or WP_069650896.1

15. Hypoxanthine phosphoribosyltransferase (Hypoxanthine), EC 2.4.2.8
   Hypoxanthine + 5-Phospho-alpha-D-ribose 1-diphosphate -> IMP + Diphosphate  (cytosol)
   Genes: WP_069649993.1 or WP_069650623.1

16. Purine-nucleoside phosphorylase (Inosine), EC 2.4.2.15
   Inosine + Phosphate <-> Hypoxanthine + Alpha-D-Ribose 1-phosphate  (cytosol)
   Genes: WP_069649498.1 or WP_069649499.1

17. Purine-nucleoside phosphorylase (Deoxyinosine), EC 2.4.2.4
   Deoxyinosine + Phosphate <-> 2-Deoxy-D-ribose 1-phosphate + Hypoxanthine  (cytosol)
   Genes: WP_069649498.1

18. Deoxyuridine phosphorylase, EC 2.4.2.4
   Deoxyuridine + Phosphate <-> 2-Deoxy-D-ribose 1-phosphate + Uracil  (cytosol)
   Genes: WP_069649498.1 or WP_069649500.1

19. Purine-nucleoside phosphorylase (Deoxyadenosine), EC 2.4.2.1
   Deoxyadenosine + Phosphate <-> 2-Deoxy-D-ribose 1-phosphate + Adenine  (cytosol)
   Genes: WP_069649498.1 or WP_069649499.1

20. Purine-nucleoside phosphorylase (Deoxyguanosine), EC 2.4.2.4
   Deoxyguanosine + Phosphate <-> 2-Deoxy-D-ribose 1-phosphate + Guanine  (cytosol)
   Genes: WP_069649498.1 or WP_069649499.1

21. Thymidine phosphorylase, EC 2.4.2.4
   Phosphate + Thymidine <-> 2-Deoxy-D-ribose 1-phosphate + Thymine  (cytosol)
   Genes: WP_069649500.1

22. Guanine phosphoribosyltransferase, EC 2.4.2.8
   Guanine + 5-Phospho-alpha-D-ribose 1-diphosphate -> GMP + Diphosphate  (cytosol)
   Genes: WP_069649398.1 or WP_069649993.1 or WP_069650623.1

23. Guanylate kinase (GMP:ATP), EC 2.7.4.8
   ATP + GMP <-> ADP + GDP  (cytosol)
   Genes: WP_069650205.1

24. 5'-nucleotidase (GMP), EC 3.1.3.5
   GMP + H2O -> Guanosine + Phosphate  (cytosol)
   Genes: WP_069649513.1

25. Purine-nucleoside phosphorylase (Guanosine), EC 2.4.2.15
   Guanosine + Phosphate <-> Guanine + Alpha-D-Ribose 1-phosphate  (cytosol)
   Genes: WP_069649498.1 or WP_069649499.1

26. Pyrimidine-nucleoside phosphorylase (uracil), EC 2.4.2.3
   Phosphate + Uridine <-> Alpha-D-Ribose 1-phosphate + Uracil  (cytosol)
   Genes: WP_069649500.1

27. Uracil phosphoribosyltransferase, EC 2.4.2.9
   5-Phospho-alpha-D-ribose 1-diphosphate + Uracil -> Diphosphate + UMP  (cytosol)
   Genes: WP_069650199.1 or WP_069650561.1

28. 5'-nucleotidase (UMP), EC 3.1.3.5
   H2O + UMP -> Phosphate + Uridine  (cytosol)
   Genes: WP_069649513.1

29. Uridine kinase  ATPUridine, EC 2.7.1.48
   ATP + Uridine -> ADP + H+ + UMP  (cytosol)
   Genes: WP_069649085.1 or WP_083238762.1

30. UMP kinase, EC 2.7.4.4
   ATP + UMP <-> ADP + UDP  (cytosol)
   Genes: WP_069649522.1 or WP_069649577.1

31. Uridine kinase (GTP:Uridine), EC 2.7.1.48
   GTP + Uridine -> GDP + H+ + UMP  (cytosol)
   Genes: WP_069649085.1 or WP_083238762.1

32. Adenine phosphoribosyltransferase, EC 2.4.2.8
   Adenine + 5-Phospho-alpha-D-ribose 1-diphosphate -> AMP + Diphosphate  (cytosol)
   Genes: WP_069649398.1

33. Xanthine dehydrogenase, EC 1.17.1.4
   H2O + NAD+ + Xanthine -> H+ + NADH + Urate  (cytosol)
   Genes: WP_069649819.1 or WP_069649821.1 or WP_069650891.1 or (WP_069650890.1 and WP_069650892.1 and WP_069650893.1)

34. Xanthine phosphoribosyltransferase, EC 2.4.2.8
   5-Phospho-alpha-D-ribose 1-diphosphate + Xanthine -> Diphosphate + Xanthosine 5'-phosphate  (cytosol)
   Genes: WP_069650640.1

35. 5'-nucleotidase (XMP), EC 3.1.3.5
   H2O + Xanthosine 5'-phosphate -> Phosphate + Xanthosine  (cytosol)
   Genes: WP_069649513.1

36. Xanthosine hydrolase, EC 3.2.2.1
   H2O + Xanthosine -> D-Ribose + Xanthine  (cytosol)
   Genes: WP_069650279.1

37. CMP nucleosidase, EC 3.2.2.10
   CMP + H2O -> Cytosine + Alpha-D-Ribose 5-phosphate  (cytosol)

38. Cytosine deaminase, EC 3.5.4.1
   Cytosine + H+ + H2O -> Ammonium + Uracil  (cytosol)
   Genes: WP_069650434.1

39. Cytidylate kinase (CMP), EC 2.7.4.25
   ATP + CMP <-> ADP + CDP  (cytosol)
   Genes: WP_069649522.1

40. Nucleoside-diphosphate kinase (ATP:CDP), EC 2.7.4.6
   ATP + CDP <-> ADP + CTP  (cytosol)
   Genes: WP_069649955.1

41. Nucleoside-triphosphatase (CTP), EC 3.6.1.5
   CTP + H2O -> CDP + H+ + Phosphate  (cytosol)
   Genes: WP_069650216.1

42. Ribonucleoside-diphosphate reductase (CDP), EC 1.17.4.1
   CDP + Reduced thioredoxin -> DCDP + H2O + Oxidized thioredoxin  (cytosol)
   Genes: WP_069649129.1 or WP_069651032.1

43. Cytidylate kinase (dCMP), EC 2.7.4.25
   ATP + DCMP <-> ADP + DCDP  (cytosol)
   Genes: WP_069649522.1

44. Nucleoside-diphosphate kinase (ATP:dCDP), EC 2.7.4.6
   ATP + DCDP <-> ADP + DCTP  (cytosol)
   Genes: WP_069649955.1

45. Nucleoside triphosphate pyrophosphorylase (dctp), EC 3.6.1.65
   DCTP + H2O -> DCMP + H+ + Diphosphate  (cytosol)
   Genes: WP_069650632.1

46. 5'-nucleotidase (dCMP), EC 3.1.3.89
   DCMP + H2O -> Deoxycytidine + Phosphate  (cytosol)
   Genes: WP_069649513.1

47. Deoxycytidine deaminase, EC 3.5.4.5
   Deoxycytidine + H+ + H2O -> Deoxyuridine + Ammonium  (cytosol)
   Genes: WP_069649336.1

48. Deoxyuridine kinase (ATP:Deoxyuridine), EC 2.7.1.21
   ATP + Deoxyuridine -> ADP + DUMP + H+  (cytosol)
   Genes: WP_069650552.1

49. 5'-nucleotidase (dUMP), EC 3.1.3.89
   DUMP + H2O -> Deoxyuridine + Phosphate  (cytosol)
   Genes: WP_069649513.1

50. Thymidylate synthase, EC 2.1.1.45
   DUMP + 5,10-Methylenetetrahydrofolate -> 7,8-Dihydrofolate + DTMP  (cytosol)
   Genes: WP_083238920.1

51. DTMP kinase, EC 2.7.4.9
   ATP + DTMP <-> ADP + DTDP  (cytosol)
   Genes: WP_069650454.1

52. Nucleoside-diphosphate kinase (ATP:dTDP), EC 2.7.4.6
   ATP + DTDP <-> ADP + DTTP  (cytosol)
   Genes: WP_069649955.1

53. Nucleoside triphosphate pyrophosphorylase (dttp), EC 3.6.1.19
   DTTP + H2O -> DTMP + H+ + Diphosphate  (cytosol)
   Genes: WP_069650632.1

54. 5'-nucleotidase (dTMP), EC 3.1.3.89
   DTMP + H2O -> Phosphate + Thymidine  (cytosol)
   Genes: WP_069649513.1

55. Thymidine kinase (ATP:thymidine), EC 2.7.1.21
   ATP + Thymidine -> ADP + DTMP + H+  (cytosol)
   Genes: WP_069650552.1

56. Uridylate kinase (dUMP), EC 2.7.4.9
   ATP + DUMP <-> ADP + DUDP  (cytosol)
   Genes: WP_069649522.1 or WP_069649577.1 or WP_069650454.1

57. Nucleoside-diphosphate kinase (ATP:dUDP), EC 2.7.4.6
   ATP + DUDP <-> ADP + DUTP  (cytosol)
   Genes: WP_069649955.1

58. DUTP diphosphatase, EC 3.6.1.23
   DUTP + H2O -> DUMP + H+ + Diphosphate  (cytosol)
   Genes: WP_069649555.1

59. Nucleoside triphosphate pyrophosphorylase (ctp), EC 3.6.1.8
   CTP + H2O -> CMP + H+ + Diphosphate  (cytosol)
   Genes: WP_069650632.1

60. Ribonucleoside triphosphate reductase  CTP, EC 1.17.4.2
   CTP + Reduced thioredoxin -> DCTP + H2O + Oxidized thioredoxin  (cytosol)
   Genes: WP_069649914.1

61. Diguanylate cyclase
   2 GTP -> 2 Diphosphate + Cyclic diguanosine monophosphate  (cytosol)
   Genes: WP_069649204.1 or WP_069649901.1 or WP_069650451.1 or WP_083238871.1 or WP_083238895.1 or WP_083238902.1

62. GTP diphosphohydrolase, EC 3.6.1.5
   GTP + 2 H2O -> GMP + 2 H+ + 2 Phosphate  (cytosol)
   Genes: WP_083238807.1

63. GTP amine hydrolysis (spontaneous)
   GTP + H+ + H2O -> Ammonium + XTP  (cytosol)
   Genes: none (spontaneous)

64. Nucleoside triphosphate pyrophosphorylase (xtp), EC 3.6.1.66
   H2O + XTP -> H+ + Diphosphate + Xanthosine 5'-phosphate  (cytosol)
   Genes: WP_069650250.1

65. Linear diguanylate phosphodiesterase
   H2O + 5-Phosphoguanylyl(3->5)guanosine -> 2 GMP + H+  (cytosol)

66. Nucleoside-diphosphate kinase (ATP:GDP), EC 2.7.4.6
   ATP + GDP <-> ADP + GTP  (cytosol)
   Genes: WP_069649955.1

67. Nucleoside-diphosphate kinase (ATP:UDP), EC 2.7.4.6
   ATP + UDP <-> ADP + UTP  (cytosol)
   Genes: WP_069649955.1

68. Nucleoside triphosphate pyrophosphorylase (utp), EC 3.6.1.8
   H2O + UTP -> H+ + Diphosphate + UMP  (cytosol)
   Genes: WP_069650632.1

69. Ribonucleoside triphosphate reductase  UTP, EC 1.17.4.2
   Reduced thioredoxin + UTP -> DUTP + H2O + Oxidized thioredoxin  (cytosol)
   Genes: WP_069649914.1

70. Nicotinate-nucleotide adenylyltransferase, EC 2.7.7.18
   ATP + H+ + Nicotinate D-ribonucleotide <-> Deamino-NAD+ + Diphosphate  (cytosol)
   Genes: WP_083238742.1

71. 5'-nucleotidase (CMP), EC 3.1.3.91
   CMP + H2O -> Cytidine + Phosphate  (cytosol)
   Genes: WP_069649513.1

72. Cytidine deaminase, EC 3.5.4.5
   Cytidine + H+ + H2O -> Ammonium + Uridine  (cytosol)
   Genes: WP_069649336.1

73. ATP:cytidine 5'-phosphotransferase, EC 2.7.1.48
   ATP + Cytidine -> ADP + CMP + H+  (cytosol)
   Genes: WP_083238762.1

74. Cytidine kinase (GTP), EC 2.7.1.48
   Cytidine + GTP -> CMP + GDP + H+  (cytosol)
   Genes: WP_069649085.1 or WP_083238762.1

75. 5'-nucleotidase (AMP), EC 3.1.3.5
   AMP + H2O -> Adenosine + Phosphate  (cytosol)
   Genes: WP_069649513.1

76. Adenosine deaminase, EC 3.5.4.4
   Adenosine + H+ + H2O -> Inosine + Ammonium  (cytosol)
   Genes: WP_069650099.1

77. Adenosine kinase, EC 2.7.1.74
   Adenosine + ATP -> ADP + AMP + H+  (cytosol)
   Genes: WP_069650756.1

78. Nucleoside-triphosphatase (GTP), EC 3.6.5.6
   GTP + H2O -> GDP + H+ + Phosphate  (cytosol)
   Genes: WP_069650216.1

79. Nucleoside triphosphate pyrophosphorylase (gtp), EC 3.6.1.8
   GTP + H2O -> GMP + H+ + Diphosphate  (cytosol)
   Genes: WP_069650021.1 or WP_069650632.1

80. Nucleoside triphosphate pyrophosphorylase (atp), EC 3.6.1.8
   ATP + H2O -> AMP + H+ + Diphosphate  (cytosol)
   Genes: WP_069650632.1

81. Ribonucleoside-diphosphate reductase (ADP), EC 1.17.4.1
   ADP + Reduced thioredoxin -> DADP + H2O + Oxidized thioredoxin  (cytosol)
   Genes: WP_069649129.1 or WP_069651032.1

82. Deoxyadenylate kinase, EC 2.7.4.3
   ATP + DAMP <-> ADP + DADP  (cytosol)
   Genes: WP_069650464.1 or WP_069650756.1

83. Nucleoside-diphosphate kinase (ATP:dADP), EC 2.7.4.6
   ATP + DADP <-> ADP + DATP  (cytosol)
   Genes: WP_069649955.1

84. DATP amine hydrolysis (spontaneous)
   DATP + H+ + H2O -> DITP + Ammonium  (cytosol)
   Genes: none (spontaneous)

85. Nucleoside triphosphate pyrophosphorylase (ditp), EC 3.6.1.66
   DITP + H2O -> DIMP + H+ + Diphosphate  (cytosol)
   Genes: WP_069650250.1 or WP_069650632.1

86. 5'-nucleotidase (dIMP)
   DIMP + H2O -> Deoxyinosine + Phosphate  (cytosol)
   Genes: WP_069649513.1

87. Nucleoside triphosphate pyrophosphorylase (datp), EC 3.6.1.19
   DATP + H2O -> DAMP + H+ + Diphosphate  (cytosol)
   Genes: WP_069650632.1

88. 5'-nucleotidase (dAMP), EC 3.1.3.89
   DAMP + H2O -> Deoxyadenosine + Phosphate  (cytosol)
   Genes: WP_069649513.1

89. Deoxyadenosine deaminase, EC 3.5.4.4
   Deoxyadenosine + H+ + H2O -> Deoxyinosine + Ammonium  (cytosol)
   Genes: WP_069650099.1

90. Ribonucleoside-diphosphate reductase (GDP), EC 1.17.4.1
   GDP + Reduced thioredoxin -> DGDP + H2O + Oxidized thioredoxin  (cytosol)
   Genes: WP_069649129.1 or WP_069651032.1

91. Deoxyguanylate kinase (dGMP:ATP), EC 2.7.4.8
   ATP + DGMP <-> ADP + DGDP  (cytosol)
   Genes: WP_069650205.1

92. Nucleoside-diphosphate kinase (ATP:dGDP), EC 2.7.4.6
   ATP + DGDP <-> ADP + DGTP  (cytosol)
   Genes: WP_069649955.1

93. Nucleoside triphosphate pyrophosphorylase (dgtp), EC 3.6.1.19
   DGTP + H2O -> DGMP + H+ + Diphosphate  (cytosol)
   Genes: WP_069650021.1 or WP_069650632.1

94. 5'-nucleotidase (dGMP), EC 3.1.3.89
   DGMP + H2O -> Deoxyguanosine + Phosphate  (cytosol)
   Genes: WP_069649513.1

95. Nucleoside triphosphate tripolyhydrolase, EC 3.1.5.1
   DGTP + H2O -> Deoxyguanosine + Inorganic triphosphate  (cytosol)
   Genes: WP_069649344.1

96. Ribonucleoside-diphosphate reductase (GDP) (glutaredoxin)
   GDP + Glutaredoxin (reduced) -> DGDP + Glutaredoxin (oxidized) + H2O  (cytosol)

97. Ribonucleoside-diphosphate reductase (UDP), EC 1.17.4.1
   Reduced thioredoxin + UDP -> DUDP + H2O + Oxidized thioredoxin  (cytosol)
   Genes: WP_069649129.1 or WP_069651032.1

98. Ribonucleoside triphosphate reductase  ATP, EC 1.17.4.2
   ATP + Reduced thioredoxin -> DATP + H2O + Oxidized thioredoxin  (cytosol)
   Genes: WP_069649914.1

99. Ribonucleoside triphosphate reductase  GTP, EC 1.17.4.2
   GTP + Reduced thioredoxin -> DGTP + H2O + Oxidized thioredoxin  (cytosol)
   Genes: WP_069649914.1

Subsystem: Nucleotide Salvage Pathway